EMBL GEMs Actinomadura chibensis NBRC 106107: Membrane bioenergetics
Organism: Actinomadura chibensis NBRC 106107
3 reactions and 5 genes.
The model file names no subsystems; reactions are grouped by the subsystem or pathway that their identifiers have in BiGG, VMH, KEGG or MetaCyc, so a group may be only a fragment of its pathway.

1. FMN reductase  NADPH dependent (FMNRy)
   FMN + H+ + Nicotinamide adenine dinucleotide phosphate - reduced → Nicotinamide adenine dinucleotide phosphate + Flavin mononucleotide reduced  (cytosol)

2. Menaquinol oxidase  71 protons (CYTB_B2)
   2 H+ [cytosol] + 0.5 O2 [cytosol] + Menaquinol 7 [cytosol] → H2O [cytosol] + 2 H+ [extracellular space] + Menaquinone 7 [cytosol]
   Genes: WP_067894819.1 and WP_067905675.1

3. NADH dehydrogenase  Menaquinone 7  no proton (NADH4)
   H+ + Nicotinamide adenine dinucleotide - reduced + Menaquinone 7 → Nicotinamide adenine dinucleotide + Menaquinol 7  (cytosol)
   Genes: WP_067893036.1 or WP_083981123.1 or WP_083981371.1